Organism: Dioscorea dumetorum
Source: MapMan bin assignment (PLAZA 5.0)

Genes assigned to this bin (1):
- DDU613G0832

MapMan bin: RNA processing > RNA modification > mRNA methylation > adenosine N6-methylation > adenosine N6-methyltransferase complex > component MTA
Identifier: 16.5.8.1.1.1
Parent bin: RNA processing > RNA modification > mRNA methylation > adenosine N6-methylation > adenosine N6-methyltransferase complex
